One subsystem of 2781983.3 (emmamglass/ProbioticsAndWomensHealth), a genome-scale metabolic model of Brachybacterium epidermidis: 21 reactions and 32 genes.
The model file names no subsystems; reactions are grouped by the subsystem or pathway that their identifiers have in BiGG, VMH, KEGG or MetaCyc, so a group may be only a fragment of its pathway.
Identifiers like ica:Intca_0163 are KEGG genes, often of other species, which seem to stand in for this genome's matching genes.

1. Precorrin 5 <=> Precorrin 6X, EC 2.1.1.152
   S-Adenosyl-L-methionine + Precorrin 5 + H2O <=> S-Adenosyl-homocysteine + Acetate + Precorrin 6A + 2 H+  (cytosol)
   Genes: ica:Intca_0163 or mbry:B1812_16085

2. Uroporphyrinogen Methyltransferase, EC 2.1.1.107
   2 S-Adenosyl-L-methionine + UroporphyrinogenIII <=> 2 S-Adenosyl-homocysteine + H+ + Precorrin 2  (cytosol)
   Genes: gom:D7316_00661 or bsau:DWV08_06850

3. S-Adenosyl-L-Methionine:Cobalt-Precorrin-5B (C1)-Methyltransferase, EC 2.1.1.195
   Cobalt-precorrin 5B + S-Adenosyl-L-methionine <=> Cobalt-precorrin 6 + S-Adenosyl-homocysteine + H+  (cytosol)
   Genes: fpra:CG447_11805 or pth:PTH_0951 or fpr:FP2_02770

4. S-Adenosyl-L-methionine:uroporphyrin-III C-methyltransferase, EC 1.3.1.76
   Precorrin 2 + NAD <=> Sirohydrochlorin + NADH + 2 H+  (cytosol)
   Genes: gom:D7316_00661 or bsau:DWV08_06850

5. Sirohydrochlorin Ferrochelatase, EC 4.99.1.4
   Fe2+ + Sirohydrochlorin <=> Siroheme + 2 H+  (cytosol)
   Genes: gom:D7316_00661 or bsau:DWV08_06850

6. Anaerobic Cobalt Chelatase, EC 4.99.1.3
   Co2+ + Sirohydrochlorin <=> Cobalt-precorrin 2 + 2 H+  (cytosol)
   Genes: kal:KALB_1452

7. (S)-4-Amino-5-oxopentanoate 4,5-aminomutase, EC 5.4.3.8
   L-Glutamate1-semialdehyde <=> 5-Aminolevulinate  (cytosol)
   Genes: ckp:ckrop_1905 or ntp:CRH09_26830 or bfa:Bfae_26820 or mgry:MSR1_01410

8. 5-Aminolevulinate hydro-lyase(adding 5-aminolevulinate and, EC 4.2.1.24
   2 5-Aminolevulinate => Porphobilinogen + 2 H2O + H+  (cytosol)
   Genes: bfa:Bfae_26810

9. (4-[2-carboxyethyl]-3-[carboxymethyl]pyrrol-2-yl)methyltransferase (hydrolysing), EC 2.5.1.61, 4.3.1.8
   H2O + 4 Porphobilinogen => 4 NH3 + Hydroxymethylbilane  (cytosol)
   Genes: brr:C1N80_05395

10. Hydroxymethylbilane hydro-lyase(cyclizing), EC 4.2.1.75
   Hydroxymethylbilane <=> UroporphyrinogenIII + H2O  (cytosol)
   Genes: cai:Caci_6178 or brr:C1N80_10105 or brr:C1N80_05430 or ial:IALB_0540

11. Uroporphyrinogen Iii Decarboxylase, EC 4.1.1.37
   4 H+ + UroporphyrinogenIII => 4 CO2 + CoproporphyrinogenIII  (cytosol)
   Genes: bsau:DWV08_11030

12. Coproporphyrinogen-Iii:S-Adenosyl-L-Methionine Oxidoreductase(Decarboxylating), EC 1.3.98.3, 1.3.99.22
   CoproporphyrinogenIII + 2 S-Adenosyl-L-methionine <=> ProtoporphyrinogenIX + 2 5'-Deoxyadenosine + 2 CO2 + 2 L-Methionine  (cytosol)
   Genes: csr:Cspa_c34350

13. protoporphyrinogen IX:menaquinone oxidoreductase, EC 1.3.5.3
   ProtoporphyrinogenIX + 3 mql7 <=> Protoporphyrin + 3 Menaquinol  (cytosol)
   Genes: brv:CFK39_08415

14. Magnesium-protoporphyrin IX chelatase, EC 6.6.1.1
   Mg + Protoporphyrin + H2O + ATP <=> Mg-protoporphyrin IX + ADP + Phosphate + 3 H+  (cytosol)
   Genes: mka:MK0192 or rsb:RS694_09205

15. FCLT, EC 4.99.1.1
   Protoporphyrin + Fe2+ <=> Heme + 2 H+  (cytosol)
   Genes: bsau:DWV08_11045 or amy:ADJ76_01665

16. Heme O Biosynthesis, EC 2.5.1.-
   H2O + Heme + Farnesyldiphosphate <=> hemeO + PPi + H+  (cytosol)
   Genes: bgg:CFK41_09185

17. Protoporphyrinogen Oxidase (Ppox), EC 1.3.3.4
   3 O2 + 2 ProtoporphyrinogenIX <=> 6 H2O + 2 Protoporphyrin  (cytosol)
   Genes: brz:CFK38_05280

18. CobT, EC 2.4.2.21
   Dimethylbenzimidazole + Nicotinate ribonucleotide <=> Niacin + H+ + alpha-Ribazole 5'-phosphate  (cytosol)
   Genes: bpl:BURPS1106A_1037 or bpsa:BBU_1201

19. alpha-ribazole 5-phosphate phosphatase, EC 3.1.3.73
   alpha-Ribazole 5'-phosphate + H2O => alpha-Ribazole + Phosphate  (cytosol)
   Genes: tfu:Tfu_1953 or mick:B1A86_00004680

20. Ferroxidase, Iron Ii:Oxygen Oxidoreductase, EC 1.16.3.1
   O2 + 4 H+ + 4 Fe2+ <=> 4 fe3 + 2 H2O  (cytosol)
   Genes: cox:E0W60_20715

21. RXN-10642, EC 4.1.1.37
   UroporphyrinogenI + 4 H+ => CoproporphyrinogenI + 4 CO2  (cytosol)
   Genes: bsau:DWV08_11030

Subsystem: Porphyrin and chlorophyll metabolism